Organism: Dongia mobilis. Proteins placed by automatic annotation (unreviewed entries).

Member: acyl phosphate:glycerol-3-phosphate acyltransferase (EC 2.3.1.275). Genes: plsY (A8950_2899, A0A4R6WV93)
  an acyl phosphate + sn-glycerol 3-phosphate = a 1-acyl-sn-glycero-3-phosphate + phosphate [RHEA:34075]
Member: phosphate acyltransferase (EC 2.3.1.274). Genes: plsX (A8950_2802, A0A4V3DEE5)
  a fatty acyl-[ACP] + phosphate = an acyl phosphate + holo-[ACP] [RHEA:42292]

Pathway: phospholipid metabolism (lipid metabolism) in Dongia mobilis.
